Tetrahydrofolate interconversion in Planococcus plakortidis

Class: One-carbon metabolism. Proteins placed by automatic annotation (unreviewed entries).

Member: glycine hydroxymethyltransferase (EC 2.1.2.1). Genes: glyA (BBI15_08230, A0A1C7E9U0)
  (6R)-5,10-methylene-5,6,7,8-tetrahydrofolate + glycine + H2O = (6S)-5,6,7,8-tetrahydrofolate + L-serine [RHEA:15481]
Member: formate--tetrahydrofolate ligase (EC 6.3.4.3). Genes: fhs (BBI15_13335, A0A1C7EBI4)
  (6S)-5,6,7,8-tetrahydrofolate + formate + ATP = (6R)-10-formyltetrahydrofolate + ADP + phosphate [RHEA:20221]
Member: methenyltetrahydrofolate cyclohydrolase (EC 3.5.4.9); methylenetetrahydrofolate dehydrogenase (NADP(+)) (EC 1.5.1.5). Genes: folD (BBI15_03410, A0A1C7E790)
  (6R)-5,10-methenyltetrahydrofolate + H2O = (6R)-10-formyltetrahydrofolate + H(+) [RHEA:23700]
  (6R)-5,10-methylene-5,6,7,8-tetrahydrofolate + NADP(+) = (6R)-5,10-methenyltetrahydrofolate + NADPH [RHEA:22812]
Other members. Genes: BBI15_14775 (A0A1C7EDM6)
